Lipopolysaccharide biosynthesis in Alcanivorax profundi

Class: Bacterial outer membrane biogenesis. Proteins placed by automatic annotation (unreviewed entries).

Member: 3-deoxy-8-phosphooctulonate synthase (EC 2.5.1.55). Genes: kdsA (D4A39_03155, A0A418Y2U6)
  D-arabinose 5-phosphate + phosphoenolpyruvate + H2O = 3-deoxy-alpha-D-manno-2-octulosonate-8-phosphate + phosphate [RHEA:14053]
Member: Kdo2-lipid IVA acyltransferase (EC 2.3.1.241). Genes: lpxL (D4A39_14760, A0A418XUX3)
  an alpha-Kdo-(2->4)-alpha-Kdo-(2->6)-lipid IVA + a fatty acyl-[ACP] = an alpha-Kdo-(2->4)-alpha-Kdo-(2->6)-(acyl)-lipid IVA + holo-[ACP] [RHEA:69396]
